# Potri.012G073900 targets

Organism: Populus trichocarpa
Source: PlantRegMap
Method: promoter motif matches that lie in conserved elements or pass the FunTFBS conservation filter

Targets with a functional binding site (FunTFBS) (18):
Potri.001G041800, Potri.001G066000, Potri.001G359500, Potri.002G154700, Potri.004G057400, Potri.006G015300, Potri.007G010000, Potri.007G019800, Potri.007G056600, Potri.008G102900, Potri.008G151600, Potri.010G252800, Potri.011G038600, Potri.012G106600, Potri.013G037100, Potri.013G071300, Potri.014G013400, Potri.019G019300

Targets with a motif in a conserved element (64):
Potri.001G037800, Potri.001G066400, Potri.003G151000, Potri.015G096500, Potri.011G074600, Potri.007G134600, Potri.008G058800, Potri.001G340000, Potri.017G017500, Potri.006G067600, Potri.012G027500, Potri.005G063300, Potri.017G033900, Potri.009G116200, Potri.006G205000, Potri.008G081000, Potri.018G079800, Potri.010G200000, Potri.002G052400, Potri.005G206200, Potri.001G458800, Potri.001G331900, Potri.009G122300, Potri.013G035700, Potri.018G081700,
Potri.017G072800, Potri.T161200, Potri.012G005800, Potri.010G009600, Potri.014G175600, Potri.010G048100, Potri.017G120700, Potri.013G136800, Potri.001G458600, Potri.011G137900, Potri.012G044800, Potri.014G037000, Potri.007G092700, Potri.013G061200, Potri.017G017400, Potri.005G075800, Potri.010G175300, Potri.007G105900, Potri.006G210000, Potri.013G128200, Potri.001G043100, Potri.012G068800, Potri.012G068500, Potri.007G053200, Potri.009G014300,
Potri.016G027600, Potri.005G251600, Potri.006G017500, Potri.010G196400, Potri.006G180500, Potri.014G104300, Potri.001G174300, Potri.007G032900, Potri.010G071000, Potri.013G085300, Potri.006G087700, Potri.005G081000, Potri.005G038700, Potri.012G119800
